Aminoacyl-tRNA synthetases in Thermophilibacter immobilis LZLJ-2

Genome GCF_015277515.1 (Actinomycetota); 23 of 26 orthologous groups present.

- AlaS, Alanyl-tRNA synthetase (COG0013; EC 6.1.1.7): INP52_RS06670 (WP_194370198.1, 887 aa)
  tRNA(Ala) + L-alanine + ATP = L-alanyl-tRNA(Ala) + AMP + diphosphate
- AsnS, Aspartyl/asparaginyl-tRNA synthetase (COG0017; EC 6.1.1.22): INP52_RS01715 (WP_194371851.1, 467 aa)
  tRNA(Asn) + L-asparagine + ATP = L-asparaginyl-tRNA(Asn) + AMP + diphosphate + H(+)
- ArgS, Arginyl-tRNA synthetase (COG0018; EC 6.1.1.19): INP52_RS06055 (WP_194369995.1, 614 aa)
  tRNA(Arg) + L-arginine + ATP = L-arginyl-tRNA(Arg) + AMP + diphosphate
- AspS, Aspartyl-tRNA synthetase (COG0173; EC 6.1.1.12): INP52_RS07175 (WP_194370380.1, 589 aa)
  tRNA(Asp) + L-aspartate + ATP = L-aspartyl-tRNA(Asp) + AMP + diphosphate
- CysS, Cysteinyl-tRNA synthetase (COG0215; EC 6.1.1.16): INP52_RS08945 (WP_194372934.1, 492 aa)
  tRNA(Cys) + L-cysteine + ATP = L-cysteinyl-tRNA(Cys) + AMP + diphosphate
- GatA, Asp-tRNAAsn/Glu-tRNAGln amidotransferase A subunit or related amidase (COG0154; EC 6.3.5.7): INP52_RS07615 (WP_194370559.1, 498 aa)
  L-glutamyl-tRNA(Gln) + L-glutamine + ATP + H2O = L-glutaminyl-tRNA(Gln) + L-glutamate + ADP + phosphate + H(+)
- GatB, Asp-tRNAAsn/Glu-tRNAGln amidotransferase B subunit (COG0064): INP52_RS07610 (WP_194370557.1, 502 aa)
- GatC, Asp-tRNAAsn/Glu-tRNAGln amidotransferase C subunit (COG0721): INP52_RS07620 (WP_194370561.1, 105 aa)
- GlyS, Glycyl-tRNA synthetase beta subunit (COG0751; EC 6.1.1.14): INP52_RS05340 (WP_194369712.1, 699 aa)
  tRNA(Gly) + glycine + ATP = glycyl-tRNA(Gly) + AMP + diphosphate
- GlyQ, Glycyl-tRNA synthetase alpha subunit (COG0752; EC 6.1.1.14): INP52_RS05345 (WP_194369714.1, 300 aa)
  tRNA(Gly) + glycine + ATP = glycyl-tRNA(Gly) + AMP + diphosphate
- HisS, Histidyl-tRNA synthetase (COG0124; EC 6.1.1.21): INP52_RS02545 (WP_194372152.1, 437 aa), INP52_RS03455 (WP_194372429.1, 556 aa)
  tRNA(His) + L-histidine + ATP = L-histidyl-tRNA(His) + AMP + diphosphate + H(+)
- IleS, Isoleucyl-tRNA synthetase (COG0060; EC 6.1.1.5): INP52_RS04360 (WP_194372726.1, 935 aa)
  tRNA(Ile) + L-isoleucine + ATP = L-isoleucyl-tRNA(Ile) + AMP + diphosphate
- LeuS, Leucyl-tRNA synthetase (COG0495; EC 6.1.1.4): INP52_RS04385 (WP_194372730.1, 851 aa)
  tRNA(Leu) + L-leucine + ATP = L-leucyl-tRNA(Leu) + AMP + diphosphate
- LysU, Lysyl-tRNA synthetase (class II) (COG1190; EC 6.1.1.6): INP52_RS08970 (WP_194371047.1, 713 aa)
  tRNA(Lys) + L-lysine + ATP = L-lysyl-tRNA(Lys) + AMP + diphosphate
- MetG, Methionyl-tRNA synthetase (COG0143; EC 6.1.1.10): INP52_RS02440 (WP_228478385.1, 535 aa), INP52_RS06195 (WP_194370036.1, 677 aa)
  tRNA(Met) + L-methionine + ATP = L-methionyl-tRNA(Met) + AMP + diphosphate
- PheS, Phenylalanyl-tRNA synthetase alpha subunit (COG0016; EC 6.1.1.20): INP52_RS01885 (WP_194371911.1, 355 aa)
  tRNA(Phe) + L-phenylalanine + ATP = L-phenylalanyl-tRNA(Phe) + AMP + diphosphate + H(+)
- PheT, Phenylalanyl-tRNA synthetase beta subunit (COG0072; EC 6.1.1.20): INP52_RS01890 (WP_194371913.1, 819 aa)
  tRNA(Phe) + L-phenylalanine + ATP = L-phenylalanyl-tRNA(Phe) + AMP + diphosphate + H(+)
- ProS, Prolyl-tRNA synthetase (COG0442; EC 6.1.1.15): INP52_RS05235 (WP_194372879.1, 566 aa)
  tRNA(Pro) + L-proline + ATP = L-prolyl-tRNA(Pro) + AMP + diphosphate
- SerS, Seryl-tRNA synthetase (COG0172; EC 6.1.1.11): INP52_RS09530 (WP_194371232.1, 427 aa)
  (1) tRNA(Ser) + L-serine + ATP = L-seryl-tRNA(Ser) + AMP + diphosphate + H(+). (2) tRNA(Sec) + L-serine + ATP = L-seryl-tRNA(Sec) + AMP + diphosphate + H(+)
- TrpS, Tryptophanyl-tRNA synthetase (COG0180; EC 6.1.1.2): INP52_RS05535 (WP_194369787.1, 349 aa)
  tRNA(Trp) + L-tryptophan + ATP = L-tryptophyl-tRNA(Trp) + AMP + diphosphate + H(+)
- TyrS, Tyrosyl-tRNA synthetase (COG0162; EC 6.1.1.1): INP52_RS02180 (WP_194372830.1, 403 aa)
  tRNA(Tyr) + L-tyrosine + ATP = L-tyrosyl-tRNA(Tyr) + AMP + diphosphate + H(+)
- ThrS, Threonyl-tRNA synthetase (COG0441; EC 6.1.1.3): INP52_RS05815 (WP_194369909.1, 586 aa)
  tRNA(Thr) + L-threonine + ATP = L-threonyl-tRNA(Thr) + AMP + diphosphate + H(+)
- ValS, Valyl-tRNA synthetase (COG0525; EC 6.1.1.9): INP52_RS05865 (WP_194369930.1, 893 aa)
  tRNA(Val) + L-valine + ATP = L-valyl-tRNA(Val) + AMP + diphosphate
Not found in this genome: GRS1 (COG0423), LysS (COG1384), SepRS (COG2024)
